Organism: Stakelama sediminis. Proteins placed by automatic annotation (unreviewed entries).

Sub-pathway: CDP-diacylglycerol from sn-glycerol 3-phosphate
Step 3 of 3: phosphatidate cytidylyltransferase (EC 2.7.7.41). Genes: FHR23_001499 (A0A840YYI5)
  a 1,2-diacyl-sn-glycero-3-phosphate + CTP + H(+) = a CDP-1,2-diacyl-sn-glycerol + diphosphate [RHEA:16229]

Pathway: CDP-diacylglycerol biosynthesis (phospholipid metabolism) in Stakelama sediminis.
